# Base excision repair - Candidatus Nitrosoglobus terrae
KEGG pathway ntt03410
Organism: Candidatus Nitrosoglobus terrae (Prokaryotes > Bacteria > other Gammaproteobacteria > Nitrosoglobus)
The steps and any description are KEGG's general ones. This genome's genes are matched to them by orthology.
Class: Genetic Information Processing > Replication and repair

Base excision repair (BER) is the predominant DNA damage repair pathway for the processing of small base lesions, derived from oxidation and alkylation damages. BER is normally defined as DNA repair initiated by lesion-specific DNA glycosylases and completed by either of the two sub-pathways: short-patch BER where only one nucleotide is replaced and long-patch BER where 2-13 nucleotides are replaced. Each sub-pathway of BER relies on the formation of protein complexes that assemble at the site of the DNA lesion and facilitate repair in a coordinated fashion. This process of complex formation appears to provide an increase in specificity and efficiency to the BER pathway, thereby facilitating the maintenance of genome integrity by preventing the accumulation of highly toxic repair intermediates.

## Genes
* TAO_0987: endonuclease III [K10773; EC 3.2.2.-, 4.2.99.18]
* TAO_0827: A/G-specific adenine glycosylase [K03575; EC 3.2.2.31]
* TAO_0490: DNA-3-methyladenine glycosylase [K03652; EC 3.2.2.21]
* TAO_0546: formamidopyrimidine-DNA glycosylase [K10563; EC 3.2.2.23, 4.2.99.18]
* TAO_0935: DNA-3-methyladenine glycosylase [K01247; EC 3.2.2.21]
* TAO_1525: phage SPO1 DNA polymerase-like protein [K21929; EC 3.2.2.27]
* TAO_0506: exodeoxyribonuclease III [K01142; EC 3.1.11.2]
* TAO_0262: DNA polymerase I [K02335; EC 2.7.7.7]
* TAO_1435: single-stranded-DNA-specific exonuclease RecJ [K07462; EC 3.1.-.-]
* TAO_0954: DNA ligase NAD-dependent [K01972; EC 6.5.1.2]
